Fatty acid degradation - Clostridium manihotivorum
KEGG pathway cmah00071
Organism: Clostridium manihotivorum (Prokaryotes > Bacteria > Clostridia > Clostridium)
Derived from the reference map by orthology, which does not show that the pathway is active here.
Class: Metabolism > Lipid metabolism

## Reactions
  Hexanoyl-CoA => trans-Hex-2-enoyl-CoA. Hexanoyl-CoA + FAD <=> trans-Hex-2-enoyl-CoA + FADH2 (R04751, EC 1.3.8.1). Catalysed by butyryl-CoA dehydrogenase: C1I91_05410.
  3-Oxohexanoyl-CoA <=> Butanoyl-CoA + Acetyl-CoA. Acetyl-CoA + Butanoyl-CoA <=> CoA + 3-Oxohexanoyl-CoA (R01177, EC 2.3.1.9). Catalysed by acetyl-CoA C-acetyltransferase: C1I91_05015, C1I91_07120.
  Butanoyl-CoA => Crotonoyl-CoA. Butanoyl-CoA + FAD <=> FADH2 + Crotonoyl-CoA (R01175, EC 1.3.8.1). Catalysed by butyryl-CoA dehydrogenase: C1I91_05410.
  Acetoacetyl-CoA <=> Acetyl-CoA. 2 Acetyl-CoA <=> CoA + Acetoacetyl-CoA (R00238, EC 2.3.1.9). Catalysed by acetyl-CoA C-acetyltransferase: C1I91_05015, C1I91_07120.
  Primary alcohol <=> Aldehyde. Primary alcohol + NAD+ <=> Aldehyde + NADH + H+ (R00623, EC 1.1.1.1). Catalysed by S-(hydroxymethyl)glutathione dehydrogenase / alcohol dehydrogenase: C1I91_15620; acetaldehyde dehydrogenase / alcohol dehydrogenase: C1I91_09540.
